Glycogen biosynthesis in Marmota marmota marmota

Class: Glycan biosynthesis. Proteins placed by automatic annotation (unreviewed entries).

Member: glycogen(starch) synthase (EC 2.4.1.11). Genes: GYS1 (A0A8C5ZBV9), GYS2 (A0A8C6EVJ7)
  [(1->4)-alpha-D-glucosyl](n) + UDP-alpha-D-glucose = [(1->4)-alpha-D-glucosyl](n+1) + UDP + H(+) [RHEA:18549]
Member: UTP--glucose-1-phosphate uridylyltransferase (EC 2.7.7.9). Genes: UGP2 (A0A8C5YZU9)
  alpha-D-glucose 1-phosphate + UTP + H(+) = UDP-alpha-D-glucose + diphosphate [RHEA:19889]
